Organism: Paenibacillus lycopersici. Proteins placed by automatic annotation (unreviewed entries).

Sub-pathway: menaquinol from 1,4-dihydroxy-2-naphthoate
Step 2 of 2: demethylmenaquinone methyltransferase (EC 2.1.1.163). Genes: menG (GXP70_11705, A0A6C0FYG1)
  a 2-demethylmenaquinol + S-adenosyl-L-methionine = a menaquinol + S-adenosyl-L-homocysteine + H(+) [RHEA:42640]

Not placed at a step:
Member: futalosine hydrolase (EC 3.2.2.26). Genes: mqnB (GXP70_29120, A0A6C0G8V4)
  futalosine + H2O = dehypoxanthine futalosine + hypoxanthine [RHEA:25904]
Member: aminodeoxyfutalosine synthase (EC 2.5.1.120). Genes: mqnE (GXP70_08735, A0A6C0FX23)
  3-[(1-carboxyvinyl)-oxy]benzoate + S-adenosyl-L-methionine + H2O = 6-amino-6-deoxyfutalosine + hydrogencarbonate + L-methionine + H(+) [RHEA:33075]
Member: cyclic dehypoxanthinyl futalosine synthase (EC 1.21.98.1). Genes: mqnC (GXP70_08975, A0A6C0FVJ4)
  dehypoxanthine futalosine + S-adenosyl-L-methionine = cyclic dehypoxanthinylfutalosinate + 5'-deoxyadenosine + L-methionine + H(+) [RHEA:33083]
Member: 5,8-dihydroxy-2-naphthoate synthase (EC 4.1.99.29). Genes: mqnD (GXP70_29125, A0A6C0G7C1)
  cyclic dehypoxanthinylfutalosinate = 1,4-dihydroxy-6-naphthoate + dihydroxyacetone [RHEA:33087]
Member: chorismate dehydratase (EC 4.2.1.151). Genes: mqnA (GXP70_11720, A0A6C0FTQ1)
  chorismate = 3-[(1-carboxyvinyl)-oxy]benzoate + H2O [RHEA:40051]

Pathway: menaquinone biosynthesis (quinol/quinone metabolism) in Paenibacillus lycopersici.
